Organism: Colletotrichum chlorophyti. Proteins placed by automatic annotation (unreviewed entries).

Other members. Genes: CCHL11_05480 (A0A1Q8RB80), CCHL11_04308 (A0A1Q8RLK3), CCHL11_03787 (A0A1Q8RQV2)

Pathway: protein sumoylation (protein modification) in Colletotrichum chlorophyti.
